Predicted complex ANKRD13D-BTBD9-CCDC102A-CLTA and others
Organism: Homo sapiens
Complex Portal accession: CPX-26115

Components:
1. TOM1 (Target of Myb1 membrane trafficking protein, UniProt O60784)
2. UBR5 (E3 ubiquitin-protein ligase UBR5, UniProt O95071)
3. WIZ (Protein Wiz, UniProt O95785)
4. CLTA (Clathrin light chain A, UniProt P09496)
5. TBP (TATA-box-binding protein, UniProt P20226)
6. MAPK3 (Mitogen-activated protein kinase 3, UniProt P27361)
7. MPG (DNA-3-methyladenine glycosylase, UniProt P29372)
8. NEDD4 (E3 ubiquitin-protein ligase NEDD4, UniProt P46934)
9. CLTCL1 (Clathrin heavy chain 2, UniProt P53675)
10. RAD23A (Lysine-specific demethylase RAD23A, UniProt P54725)
11. RAD23B (Lysine-specific demethylase RAD23B, UniProt P54727)
12. VCP (Transitional endoplasmic reticulum ATPase, UniProt P55072)
13. ENTREP3 (Protein ENTREP3, UniProt P81408)
14. CLTC (Clathrin heavy chain 1, UniProt Q00610)
15. CSTF1 (Cleavage stimulation factor subunit 1, UniProt Q05048)
16. UBE3A (Ubiquitin-protein ligase E3A, UniProt Q05086)
17. TRAF2 (TNF receptor-associated factor 2, UniProt Q12933)
18. LAPTM4A (Lysosomal-associated transmembrane protein 4A, UniProt Q15012)
19. RABEP1 (Rab GTPase-binding effector protein 1, UniProt Q15276)
20. DDI2 (Protein DDI1 homolog 2, UniProt Q5TDH0)
21. ANKRD13D (Ankyrin repeat domain-containing protein 13D, UniProt Q6ZTN6)
22. STXBP4 (Syntaxin-binding protein 4, UniProt Q6ZWJ1)
23. TAX1BP1 (Tax1-binding protein 1, UniProt Q86VP1)
24. MB21D2 (Nucleotidyltransferase MB21D2, UniProt Q8IYB1)
25. ZNF114 (Zinc finger protein 114, UniProt Q8NC26)
26. RCBTB1 (RCC1 and BTB domain-containing protein 1, UniProt Q8NDN9)
27. MPLKIP (M-phase-specific PLK1-interacting protein, UniProt Q8TAP9)
28. URGCP (Up-regulator of cell proliferation, UniProt Q8TCY9)
29. DDX1 (ATP-dependent RNA helicase DDX1, UniProt Q92499)
30. SYN2 (Synapsin-2, UniProt Q92777)
31. WBP2 (WW domain-binding protein 2, UniProt Q969T9)
32. CCDC102A (Coiled-coil domain-containing protein 102A, UniProt Q96A19)
33. LDAF1 (Lipid droplet assembly factor 1, UniProt Q96B96)
34. DAZAP1 (DAZ-associated protein 1, UniProt Q96EP5)
35. TRIM11 (E3 ubiquitin-protein ligase TRIM11, UniProt Q96F44)
36. ITCH (E3 ubiquitin-protein ligase Itchy homolog, UniProt Q96J02)
37. BTBD9 (BTB/POZ domain-containing protein 9, UniProt Q96Q07)
38. WRNIP1 (ATPase WRNIP1, UniProt Q96S55)
39. PLIN2 (Perilipin-2, UniProt Q99541)
40. TOLLIP (Toll-interacting protein, UniProt Q9H0E2)
41. WWP1 (NEDD4-like E3 ubiquitin-protein ligase WWP1, UniProt Q9H0M0)
42. RABEP2 (Rab GTPase-binding effector protein 2, UniProt Q9H5N1)
43. SMURF1 (E3 ubiquitin-protein ligase SMURF1, UniProt Q9HCE7)
44. RNF216 (E3 ubiquitin-protein ligase RNF216, UniProt Q9NWF9)
45. CUEDC1 (CUE domain-containing protein 1, UniProt Q9NWM3)
46. USP25 (Ubiquitin carboxyl-terminal hydrolase 25, UniProt Q9UHP3)
47. RABGEF1 (Rab5 GDP/GTP exchange factor, UniProt Q9UJ41)
48. HECTD1 (E3 ubiquitin-protein ligase HECTD1, UniProt Q9ULT8)
49. TRIM35 (E3 ubiquitin-protein ligase TRIM35, UniProt Q9UPQ4)
50. RTCB (RNA-splicing ligase RTCB, UniProt Q9Y3I0)
51. EPN1 (Epsin-1, UniProt Q9Y6I3)

Evidence: machine learning method evidence used in automatic assertion (ECO:0008004)